A KEGG organism pathway
Organism: Rhizobium sophoriradicis CC511 (Prokaryotes > Bacteria > Alphaproteobacteria > Hyphomicrobiales)
The steps and any description are KEGG's general ones. This genome's genes are matched to them by orthology.
Only part of this genome's gene assignments is listed here.

[Genes]
groL (N2597_02215): chaperonin GroEL [K04077; EC 5.6.1.7]
groL (N2597_04730): chaperonin GroEL [K04077; EC 5.6.1.7]
groL (N2597_27940): chaperonin GroEL [K04077; EC 5.6.1.7]

Name of this pathway: Integrated stress response (ISR) signaling pathway - Rhizobium sophoriradicis CC511
KEGG pathway rsop04156
Class: Cellular Processes > Cell growth and death
